Porphyrin and chlorophyll metabolism in Gardnerella greenwoodii 00703Dmash
Subsystem of 698960.3 (emmamglass/bacterialvaginosis_interactions), a genome-scale metabolic model of Gardnerella greenwoodii 00703Dmash. It holds 11 reactions and 11 genes.
The model file names no subsystems; reactions are grouped by the subsystem or pathway that their identifiers have in BiGG, VMH, KEGG or MetaCyc, so a group may be only a fragment of its pathway.
Identifiers like dor:Desor_2793 are KEGG genes, often of other species, which seem to stand in for this genome's matching genes.

- Adenosyl cobyrinate diamide + 4 H2O + 4 ATP + 4 L-Glutamine <-> Adenosylcobyric acid + 4 ADP + 4 Phosphate + 4 L-Glutamate + 4 H+ in the cytosol. adenosylcobyric acid synthase (glutamine-hydrolysing) (EC 6.3.5.10), encoded by dor:Desor_2793.
- Mg + Protoporphyrin + H2O + ATP <-> Mg-protoporphyrin IX + ADP + Phosphate + 3 H+ in the cytosol. Magnesium-protoporphyrin IX chelatase (EC 6.6.1.1), encoded by ssan:NX02_18490 or mka:MK0192.
- Cobalt-precorrin 5B + S-Adenosyl-L-methionine <-> Cobalt-precorrin 6 + S-Adenosyl-homocysteine + H+ in the cytosol. S-Adenosyl-L-Methionine:Cobalt-Precorrin-5B (C1)-Methyltransferase (EC 2.1.1.195), encoded by fpra:CG447_11805 or pth:PTH_0951.
- UroporphyrinogenIII + 2 S-Adenosyl-L-methionine <-> 2 S-Adenosyl-homocysteine + H+ + Precorrin 2 in the cytosol. Uroporphyrinogen Methyltransferase (EC 2.1.1.107), encoded by lax:APT61_04690.
- Precorrin 2 + NAD <-> NADH + 2 H+ + Sirohydrochlorin in the cytosol. S-Adenosyl-L-methionine:uroporphyrin-III C-methyltransferase (EC 1.3.1.76), encoded by lax:APT61_04690.
- Co2+ + Sirohydrochlorin <-> Cobalt-precorrin 2 + 2 H+ in the cytosol. Anaerobic Cobalt Chelatase (EC 4.99.1.3), encoded by kal:KALB_1452.
- Fe2+ + Sirohydrochlorin <-> Siroheme + 2 H+ in the cytosol. Sirohydrochlorin Ferrochelatase (EC 4.99.1.4), encoded by lax:APT61_04690.
- L-Glutamate1-semialdehyde <-> 5-Aminolevulinate in the cytosol. (S)-4-Amino-5-oxopentanoate 4,5-aminomutase (EC 5.4.3.8), encoded by ckp:ckrop_1905.
- Dimethylbenzimidazole + Nicotinate ribonucleotide <-> H+ + Niacin + alpha-Ribazole 5'-phosphate in the cytosol. CobT (EC 2.4.2.21), encoded by bpsa:BBU_1201.
- alpha-Ribazole 5'-phosphate + H2O -> alpha-Ribazole + Phosphate in the cytosol. alpha-ribazole 5-phosphate phosphatase (EC 3.1.3.73), encoded by cjk:jk0669.
- CoproporphyrinogenIII + 2 S-Adenosyl-L-methionine <-> ProtoporphyrinogenIX + 2 5'-Deoxyadenosine + 2 CO2 + 2 L-Methionine in the cytosol. Coproporphyrinogen-Iii:S-Adenosyl-L-Methionine Oxidoreductase(Decarboxylating) (EC 1.3.98.3, 1.3.99.22), encoded by sth:STH483.

Genes: kal:KALB_1452, dor:Desor_2793, ssan:NX02_18490, mka:MK0192, cjk:jk0669, fpra:CG447_11805, pth:PTH_0951, ckp:ckrop_1905, bpsa:BBU_1201, sth:STH483, lax:APT61_04690